flavonoid biosynthesis

Organism: Eutrema salsugineum
Source: EsalsugineumCyc enzyme list, placed on PMN pathways by enzyme name (computationally predicted pathway/genome database)

Reactions in order:
1. 4-coumarate + coenzyme A + ATP => (E)-4-coumaroyl-CoA + AMP + diphosphate (EC 6.2.1.12; 4-COUMARATE--COA-LIGASE-RXN)
   enzyme: 4-coumarate--CoA ligase, encoded by THHALV10020403M.G, THHALV10020439M.G, THHALV10000513M.G, THHALV10000324M.G, THHALV10028562M.G, THHALV10028563M.G, THHALV10020406M.G, THHALV10011357M.G, THHALV10022462M.G
2. 3 H+ + (E)-4-coumaroyl-CoA + 3 malonyl-CoA => naringenin chalcone + 3 CO2 + 4 coenzyme A (EC 2.3.1.74; NARINGENIN-CHALCONE-SYNTHASE-RXN)
   enzyme: naringenin-chalcone synthase, encoded by THHALV10013745M.G
3. naringenin chalcone => (2S)-naringenin (EC 5.5.1.6; APIGNAR-RXN)
   enzyme: Chalcone isomerase, encoded by THHALV10014675M.G, THHALV10004922M.G, THHALV10011696M.G, THHALV10006140M.G, THHALV10010658M.G
4. (2S)-naringenin + 2-oxoglutarate + dioxygen => (+)-dihydrokaempferol + succinate + CO2 (EC 1.14.11.9; NARINGENIN-3-DIOXYGENASE-RXN)
   no enzyme is linked to this step in the database
5. 4 H+ + (E)-4-coumaroyl-CoA + 3 malonyl-CoA + NADPH => isoliquiritigenin + 4 coenzyme A + 3 CO2 + NADP+ + H2O (EC 2.3.1.170; RXN-3142)
   no enzyme is linked to this step in the database
   follows step 1

Genes (15): THHALV10020403M.G, THHALV10020439M.G, THHALV10000513M.G, THHALV10000324M.G, THHALV10028562M.G, THHALV10028563M.G, THHALV10020406M.G, THHALV10011357M.G, THHALV10022462M.G, THHALV10013745M.G, THHALV10014675M.G, THHALV10004922M.G, THHALV10011696M.G, THHALV10006140M.G, THHALV10010658M.G

Identifier: PWY1F-FLAVSYN
Synonyms: flavonoid biosynthesis
Pathway class: Flavonoid Biosynthesis
Linked pathways: 4-coumarate -> phenylpropanoid biosynthesis, initial reactions; (+)-dihydrokaempferol -> flavonol biosynthesis -> leucopelargonidin and leucocyanidin biosynthesis
Evidence in the reference record: experimental
References: PMID 10536025

Summary (from the reference record of this pathway):
Flavonoids are secondary metabolites formed from phenylpropanoid and fatty acid derivatives and have important functions, acting as UV-B protectors [PMID 11724379], attractors of pollinators and seed dispersers, insect feeding attractors, anti-feedants, signal molecules in legume-rhizobium bacteria interactions [PMID 3738520], and fungicides. Flavonoids have also received a lot of attention due to their effect of human health. In some plant species, flavonoids are required for fertility, but this is not the case in Arabidopsis [PMID 8672888]. Biosynthesis is thought to occur in the cytoplasm through enzymes that are associated with the endoplasmatic reticulum membranes [PMID 3321063] where the enzymes form a large, macromolecular complex [PMID 10536025]. The structure of the major flavonoids in Arabidopsis have recently been described [PMID 10514319]. Under greenhouse conditions, only kaempferol glycosides accumulate in Arabidopsis. With higher UV exposure, quercetin metabolites can be detected as well [PMID 10514319]. Most flavonoids accumulate in the vacuole, the cuticular wax and in the cell wall [PMID 10975502]. Flavonoids constitute a relatively diverse family of aromatic molecules that are derived from Phenylalanine and malonyl-coenzyme A (CoA; via the fatty acidic pathway). [PMID 11402179] There are six major subgroups found in most higher plants: the chalcones, flavones, flavonols, flavandiols, anthocyanins, and condensed tannins (proanthocyanidins); a seventh group, the aurones, are not ubiquitos. Isoflavonoids are found mostly in legumes but also in a small number of non-legume plants and another specialized form of flavonoids, the phlobaphenes (monomers: 3-deoxyanthocyanins), have been detected in only a few species so far. Stilbenes, closely related to flavonoids, are synthesized by yet another group of unrelated species.
